A KEGG organism pathway
Organism: Salarchaeum sp. JOR-1 (Prokaryotes > Archaea > Methanobacteriota > Salarchaeum)
Derived from the reference map by orthology, which does not show that the pathway is active here.

## Reactions
* L-Methionine => S-Adenosyl-L-methionine. Orthophosphate + Diphosphate + S-Adenosyl-L-methionine <=> ATP + L-Methionine + H2O (R00177, EC 2.5.1.6). Catalysed by S-adenosylmethionine synthetase: FQU85_12080.
* 3-Dehydroshikimate => 3,5-Dehydroshikimate. 3-Dehydroshikimate + NADP+ <=> 3,5-Dehydroshikimate + NADPH + H+ (R12885, EC 1.1.1.25). Catalysed by shikimate dehydrogenase: FQU85_01840.

This pathway is Biosynthesis of various plant secondary metabolites - Salarchaeum sp. JOR-1.
KEGG pathway salr00999
Class: Metabolism > Biosynthesis of other secondary metabolites
